MapMan bin: Solute transport > carrier-mediated transport > maltose transporter (MEX)
Species: Petunia axillaris
Database: MapMan bin assignment (PLAZA 5.0)
Identifier: 24.2.14
Parent bin: Solute transport > carrier-mediated transport

Genes assigned to this bin (1):
- Peaxi162Scf00263g00323
